Organism: Nitrosomonas europaea ATCC 19718. Proteins placed by automatic annotation (unreviewed entries).

Sub-pathway: L-threonine from L-aspartate
Step 1 of 5: aspartate kinase (EC 2.7.2.4). Genes: lysC (NE2132, Q82T09)
  L-aspartate + ATP = 4-phospho-L-aspartate + ADP [RHEA:23776]
Step 2 of 5: aspartate-semialdehyde dehydrogenase (EC 1.2.1.11). Genes: asd (NE0689, Q82WI5)
  L-aspartate 4-semialdehyde + phosphate + NADP(+) = 4-phospho-L-aspartate + NADPH + H(+) [RHEA:24284]

Not placed at a step:
Other members. Genes: NE2369 (Q82SG9)

Pathway: L-threonine biosynthesis (amino-acid biosynthesis) in Nitrosomonas europaea ATCC 19718.
